Biotin biosynthesis in Herminiimonas arsenicoxydans

Genome GCA_000026125.1 (Betaproteobacteria); 6 of 8 orthologous groups present.

- UbiE, Ubiquinone/menaquinone biosynthesis C-methylase UbiE/MenG (COG2226): HEAR0153 (CAL60388.1, 200 aa), HEAR0460 (CAL60676.1, 201 aa), HEAR1127 (CAL61306.1, 312 aa), HEAR1296 (CAL61469.1, 266 aa), HEAR1671 (CAL61828.1, 260 aa), HEAR2320 (CAL62451.1, 259 aa), HEAR2389 (CAL62520.1, 218 aa), HEAR2856 (CAL62970.1, 244 aa), HEAR2920 (CAL63033.1, 319 aa)
- BioF, 7-keto-8-aminopelargonate synthetase (COG0156; EC 2.3.1.47): HEAR1669 (CAL61826.1, 388 aa)
  6-carboxyhexanoyl-[ACP] + L-alanine + H(+) = (8S)-8-amino-7-oxononanoate + holo-[ACP] + CO2
- BioA, Adenosylmethionine-8-amino-7-oxononanoate aminotransferase (COG0161; EC 2.6.1.62): HEAR0100 (CAL60336.1, 448 aa), HEAR2429 (CAL62560.1, 440 aa)
  (8S)-8-amino-7-oxononanoate + S-adenosyl-L-methionine = S-adenosyl-4-methylsulfanyl-2-oxobutanoate + (7R,8S)-7,8-diammoniononanoate
- BioD, Dethiobiotin synthetase (COG0132; EC 6.3.3.3): HEAR0101 (CAL60337.1, 250 aa)
  (7R,8S)-7,8-diammoniononanoate + CO2 + ATP = (4R,5S)-dethiobiotin + ADP + phosphate + 3 H(+)
- BioB, Biotin synthase (COG0502; EC 2.8.1.6): HEAR0102 (CAL60338.1, 339 aa)
  (4R,5S)-dethiobiotin + (sulfur carrier)-SH + 2 reduced [2Fe-2S]-[ferredoxin] + 2 S-adenosyl-L-methionine = (sulfur carrier)-H + biotin + 2 5'-deoxyadenosine + 2 L-methionine + 2 oxidized [2Fe-2S]-[ferredoxin]
- BirA2, Biotin-protein ligase (COG0340; EC 6.3.4.15): HEAR2991 (CAL63101.1, 263 aa)
  biotin + L-lysyl-[protein] + ATP = N(6)-biotinyl-L-lysyl-[protein] + AMP + diphosphate + H(+)
Not found in this genome: CypX (COG2124), BioW (COG1424)
